Pyridoxal 5'-phosphate salvage in Vandammella animalimorsus

Class: Cofactor metabolism. Proteins placed by automatic annotation (unreviewed entries).

Sub-pathway: pyridoxal 5'-phosphate from pyridoxine 5'-phosphate
Step 1 of 1: pyridoxal 5'-phosphate synthase (EC 1.4.3.5). Genes: pdxH (CK625_03245, A0A2A2ALC5)
  pyridoxine 5'-phosphate + O2 = pyridoxal 5'-phosphate + H2O2 [RHEA:15149]
  pyridoxamine 5'-phosphate + O2 + H2O = pyridoxal 5'-phosphate + H2O2 + NH4(+) [RHEA:15817]
